EMBL GEMs Ramlibacter tataouinensis 5 10: Glutamate metabolism
Organism: Ramlibacter tataouinensis 5 10
6 reactions and 8 genes.
The model file names no subsystems; reactions are grouped by the subsystem or pathway that their identifiers have in BiGG, VMH, KEGG or MetaCyc, so a group may be only a fragment of its pathway.

- L-Glutamine + H2O → L-Glutamate + Ammonium in the periplasm. Glutaminase (EC 6.3.5.5), encoded by WP_061494895.1.
- ATP + L-Glutamate + Ammonium → ADP + L-Glutamine + H+ + Phosphate in the cytosol. Glutamine synthetase (EC 6.3.1.2), encoded by WP_061497154.1 or WP_061502429.1.
- L-Glutamine + H2O → L-Glutamate + Ammonium in the cytosol. Glutaminase (EC 6.3.5.5), encoded by WP_061494895.1 or WP_061502413.1.
- L-Glutamate + H2O + NAD+ → 2-Oxoglutarate + H+ + NADH + Ammonium in the cytosol. Glutamate dehydrogenase  NAD (EC 1.4.1.4), encoded by WP_061496913.1 or WP_061497951.1.
- L-Glutamate + H2O + NADP+ ⇌ 2-Oxoglutarate + H+ + NADPH + Ammonium in the cytosol. Glutamate dehydrogenase (NADP) (EC 1.4.1.4), encoded by WP_061497951.1.
- 2-Oxoglutarate + L-Glutamine + H+ + NADPH → 2 L-Glutamate + NADP+ in the cytosol. Glutamate synthase (NADPH) (EC 1.4.1.13), encoded by WP_061500712.1 and WP_061503836.1.

Genes: WP_061497154.1, WP_061502429.1, WP_061496913.1, WP_061497951.1, WP_061494895.1, WP_061502413.1, WP_061500712.1, WP_061503836.1